Sec pathway in Salinivirga cyanobacteriivorans L21-Spi-D4

Genome GCF_001443605.1 (Bacteroidota); 7 of 9 orthologous groups present.

- SecA, Preprotein translocase subunit SecA (COG0653): L21SP5_RS19355 (WP_057954787.1, 1091 aa)
- SecE, Preprotein translocase subunit SecE (COG0690): L21SP5_RS05525 (WP_057952289.1, 64 aa)
- SecG, Protein translocase subunit SecG (COG1314): L21SP5_RS10005 (WP_057953112.1, 110 aa)
- SecY, Preprotein translocase subunit SecY (COG0201): L21SP5_RS15080 (WP_057954036.1, 443 aa)
- Srp, Signal recognition particle GTPase Srp/Ffh (COG0541): L21SP5_RS05755 (WP_057952329.1, 441 aa)
- FtsY, Signal recognition particle GTPase FtsY (COG0552): L21SP5_RS19380 (WP_057954792.1, 313 aa)
- YidC, Membrane protein insertase Oxa1/YidC/SpoIIIJ (COG0706): L21SP5_RS05585 (WP_057952296.1, 621 aa)
Not found in this genome: SecB (COG1952), Oxa1 (COG1422)
